# One carbon pool by folate - Listeria grayi
KEGG pathway lgz00670
Organism: Listeria grayi (Prokaryotes > Bacteria > Bacilli > Listeria)
The steps and any description are KEGG's general ones. This genome's genes are matched to them by orthology.
Class: Metabolism > Metabolism of cofactors and vitamins

C1-unit interconversion, prokaryotes (module M00140, complete in this genome)
1. Tetrahydrofolate <=> 5,10-Methylenetetrahydrofolate. 5,10-Methylenetetrahydrofolate + Glycine + H2O <=> Tetrahydrofolate + L-Serine (R00945, EC 2.1.2.1). Catalysed by glycine hydroxymethyltransferase: glyA (NCTC10812_02533).
2. 5,10-Methylenetetrahydrofolate <=> 5,10-Methenyltetrahydrofolate. 5,10-Methylenetetrahydrofolate + NADP+ <=> 5,10-Methenyltetrahydrofolate + NADPH (R01220, EC 1.5.1.5). Catalysed by methylenetetrahydrofolate dehydrogenase (NADP+) / methenyltetrahydrofolate cyclohydrolase: folD (NCTC10812_01300).
3. 5,10-Methenyltetrahydrofolate <=> 10-Formyltetrahydrofolate. 5,10-Methenyltetrahydrofolate + H2O <=> 10-Formyltetrahydrofolate + H+ (R01655, EC 3.5.4.9). Catalysed by methylenetetrahydrofolate dehydrogenase (NADP+) / methenyltetrahydrofolate cyclohydrolase: folD.
4. 10-Formyltetrahydrofolate <=> Tetrahydrofolate. Tetrahydrofolate + Formate + ATP <=> ADP + Orthophosphate + 10-Formyltetrahydrofolate (R00943, EC 6.3.4.3). Catalysed by formate--tetrahydrofolate ligase: fhs1 (NCTC10812_00945).

Further reactions
5-Methyltetrahydrofolate <=> Tetrahydrofolate. 5-Methyltetrahydrofolate + L-Homocysteine <=> Tetrahydrofolate + L-Methionine (R00946, EC 2.1.1.13). Catalysed by methionine synthase / methylenetetrahydrofolate reductase (NADH): metH (NCTC10812_01198).
Tetrahydrofolate <=> 5,10-Methylenetetrahydrofolate. [Protein]-S8-aminomethyldihydrolipoyllysine + Tetrahydrofolate <=> Dihydrolipoylprotein + 5,10-Methylenetetrahydrofolate + Ammonia (R04125, EC 2.1.2.10). Catalysed by glycine cleavage system T protein (aminomethyltransferase): gcvT (NCTC10812_01288).
5,10-Methylenetetrahydrofolate <=> Dihydrofolate. dUMP + 5,10-Methylenetetrahydrofolate <=> Dihydrofolate + dTMP (R02101, EC 2.1.1.45). Catalysed by thymidylate synthase: thyA (NCTC10812_00948).
Dihydrofolate <=> Tetrahydrofolate. Tetrahydrofolate + NAD+ <=> Dihydrofolate + NADH + H+ (R00936, EC 1.5.1.3). Catalysed by dihydrofolate reductase: dfrA (NCTC10812_00949).
Dihydrofolate <=> Tetrahydrofolate. Tetrahydrofolate + NADP+ <=> Dihydrofolate + NADPH + H+ (R00939, EC 1.5.1.3). Catalysed by dihydrofolate reductase: dfrA.
5,10-Methylenetetrahydrofolate => 5-Methyltetrahydrofolate. 5-Methyltetrahydrofolate + NAD+ <=> 5,10-Methylenetetrahydrofolate + NADH + H+ (R07168, EC 1.5.1.54). Catalysed by methionine synthase / methylenetetrahydrofolate reductase (NADH): metH.
5,10-Methenyltetrahydrofolate => Folinic acid. Folinic acid <=> 5,10-Methenyltetrahydrofolate + H2O (R02300, EC 2.1.2.10). Catalysed by glycine cleavage system T protein (aminomethyltransferase): gcvT.
Folinic acid => 5,10-Methenyltetrahydrofolate. ATP + Folinic acid + H+ <=> ADP + Orthophosphate + 5,10-Methenyltetrahydrofolate (R02301, EC 6.3.3.2). Catalysed by 5-formyltetrahydrofolate cyclo-ligase: yqgN (NCTC10812_01276).
5,10-Methenyltetrahydrofolate => Tetrahydrofolate. 5'-Phosphoribosylglycinamide + 5,10-Methenyltetrahydrofolate + H2O <=> 5'-Phosphoribosyl-N-formylglycinamide + Tetrahydrofolate (R04326, EC 2.1.2.2). Catalysed by phosphoribosylglycinamide formyltransferase 1: purN (NCTC10812_01075).
10-Formyltetrahydrofolate => Tetrahydrofolate. L-Methionyl-tRNA + 10-Formyltetrahydrofolate <=> Tetrahydrofolate + N-Formylmethionyl-tRNA (R03940, EC 2.1.2.9). Catalysed by methionyl-tRNA formyltransferase: fmt (NCTC10812_01001).
10-Formyltetrahydrofolate <=> Tetrahydrofolate. 10-Formyltetrahydrofolate + 5'-Phosphoribosylglycinamide <=> Tetrahydrofolate + 5'-Phosphoribosyl-N-formylglycinamide (R04325, EC 2.1.2.2). Catalysed by phosphoribosylglycinamide formyltransferase 1: purN.
10-Formyltetrahydrofolate <=> Tetrahydrofolate. 10-Formyltetrahydrofolate + 1-(5'-Phosphoribosyl)-5-amino-4-imidazolecarboxamide <=> Tetrahydrofolate + 1-(5'-Phosphoribosyl)-5-formamido-4-imidazolecarboxamide (R04560, EC 2.1.2.3). Catalysed by phosphoribosylaminoimidazolecarboxamide formyltransferase / IMP cyclohydrolase: purH (NCTC10812_01076).
Folate => Tetrahydrofolate. Tetrahydrofolate + 2 NAD+ <=> Folate + 2 NADH + 2 H+ (R00937, EC 1.5.1.3). Catalysed by dihydrofolate reductase: dfrA.
Folate => Tetrahydrofolate. Tetrahydrofolate + 2 NADP+ <=> Folate + 2 NADPH + 2 H+ (R00940, EC 1.5.1.3). Catalysed by dihydrofolate reductase: dfrA.
Folate <=> Dihydrofolate. Dihydrofolate + NAD+ <=> Folate + NADH + H+ (R02235, EC 1.5.1.3). Catalysed by dihydrofolate reductase: dfrA.
Folate <=> Dihydrofolate. Dihydrofolate + NADP+ <=> Folate + NADPH + H+ (R02236, EC 1.5.1.3). Catalysed by dihydrofolate reductase: dfrA.

Modules complete in this genome
C1-unit interconversion, prokaryotes (M00140)
Glycine cleavage system (M00621)
